Non-phosphorylated Entner-Doudoroff pathway in Ponticoccus alexandrii C31

Genome GCF_016806125.1 (Alphaproteobacteria); 9 of 11 orthologous groups present.

- Gdh, Glucose 1-dehydrogenase (COG1063; EC 1.1.1.47): GQA70_RS18455 (WP_023850277.1, 343 aa), GQA70_RS21710 (WP_023852034.1, 350 aa), GQA70_RS22845 (WP_023849267.1, 359 aa)
- Gld, Glucose 1-dehydrogenase (COG2303; EC 1.1.5.9): GQA70_RS04395 (WP_023850679.1, 554 aa), GQA70_RS05300 (WP_023852194.1, 537 aa), GQA70_RS05320 (WP_023852199.1, 533 aa), GQA70_RS06400 (WP_023850668.1, 551 aa), GQA70_RS07620 (WP_023850919.1, 523 aa), GQA70_RS18685 (WP_023852604.1, 520 aa), GQA70_RS19760 (WP_023851635.1, 543 aa), GQA70_RS22880 (WP_023849274.1, 523 aa)
- Gnl, Gluconolactonase (COG3386; EC 3.1.1.17): GQA70_RS03475 (WP_023849821.1, 286 aa), GQA70_RS11655 (WP_023849502.1, 310 aa), GQA70_RS11710 (WP_023851226.1, 291 aa), GQA70_RS14910 (WP_031322760.1, 283 aa), GQA70_RS16690 (WP_023848021.1, 316 aa), GQA70_RS18565 (WP_023850254.1, 310 aa)
- GntF, Gluconate kinase (COG1070; EC 2.7.1.12): GQA70_RS00740 (WP_039615655.1, 524 aa), GQA70_RS00785 (WP_023848564.1, 505 aa), GQA70_RS18935 (WP_023848654.1, 483 aa)
- Gad, Gluconate dehydratase (COG4948; EC 4.2.1.39): GQA70_RS11705 (WP_039615996.1, 392 aa), GQA70_RS14370 (WP_251374085.1, 296 aa), GQA70_RS15445 (WP_023850391.1, 321 aa), GQA70_RS18375 (WP_023850294.1, 361 aa), GQA70_RS20735 (WP_023849162.1, 391 aa), GQA70_RS22115 (WP_039616380.1, 370 aa), GQA70_RS22225 (WP_023852290.1, 385 aa), GQA70_RS22515 (WP_039616392.1, 398 aa)
- CutA, Glyceraldehyde dehydrogenase large chain (COG1529; EC 1.2.99.8): GQA70_RS09250 (WP_023850759.1, 790 aa), GQA70_RS13215 (WP_251374071.1, 916 aa), GQA70_RS13400 (WP_023851678.1, 764 aa), GQA70_RS13460 (WP_023851691.1, 746 aa), GQA70_RS22405 (WP_023852327.1, 770 aa)
- CutB, Glyceraldehyde dehydrogenase medium chain (COG1319; EC 1.2.99.8): GQA70_RS09255 (WP_023850758.1, 262 aa), GQA70_RS13220 (WP_023851871.1, 277 aa), GQA70_RS22415 (WP_023852329.1, 287 aa)
- CutC, Glyceraldehyde dehydrogenase small chain (COG2080; EC 1.2.99.8): GQA70_RS09245 (WP_023850760.1, 161 aa), GQA70_RS13215 (WP_251374071.1, 916 aa), GQA70_RS13455 (WP_023851690.1, 151 aa), GQA70_RS22410 (WP_023852328.1, 165 aa)
- GckA, Glycerate 2-kinase (COG2379; EC 2.7.1.165): GQA70_RS09485 (WP_023850715.1, 422 aa), GQA70_RS23395 (WP_251374334.1, 398 aa)
Not found in this genome: GntK (COG3265), GarK (COG1929)
